Myo-inositol degradation into D-glucuronate in Podilymbus podiceps

Class: Polyol metabolism. Proteins placed by automatic annotation (unreviewed entries).

Sub-pathway: D-glucuronate from myo-inositol
Step 1 of 1: inositol oxygenase (EC 1.13.99.1). Genes: Miox (PODPOD_R08661, A0A7L0TBK9)
  myo-inositol + O2 = D-glucuronate + H2O + H(+) [RHEA:23696]
